Tmprss6
Organism: Rattus norvegicus

Receptors in cell-cell communication lists:
Hjv (Hemojuvelin): listed by ConnectomeDB2025; inferred from the human pair; PMID 18976966